Rat-GEM: Exchange/demand reactions (part 1 of 2)
Organism: Rattus norvegicus
1652 reactions.

Boundary reactions, extracellular, both ways: 1-Acyl Phosphoglycerol; fatty acid 9-cis-retinol; adrenic acid; eicosanoate; arachidonate; ATP; Beta-Tocopherol; DPA; ceramide-1P pool; DHA; 1,2-diacylglycerol-LD-TAG pool; (4Z,7Z,10Z,13Z,16Z)-DPA; dihomo-gamma-linolenate; omega-3-arachidonic acid; elaidate; Ley Glycolipid; (S)-Glycerate; glycogenin G4G7; Glycogen, Structure 4 (Glycogenin-1,6-{2[1,4-Glc], [1,4-Glc]}); Glycogen, Structure 5 (Glycogenin-2[1,4-Glc]); palmitate; palmitolate; cerotic acid; histamine; margaric acid; lignocerate; (6Z,9Z)-octadecadienoic acid; gamma-linolenate; 2-lysolecithin pool; 1-acylglycerol-3P pool; nervonic acid; stearate; oleate; PC-LD pool; PE-LD pool; PG-CL pool; (3S)-phytanic acid; PS-LD pool; pentadecylic acid; retinyl-ester; 9-cis-retinol; 11-cis-retinol; stearidonic acid; TAG-VLDL pool; (6Z,9Z,12Z,15Z,18Z,21Z)-THA; (9Z,12Z,15Z,18Z,21Z)-TPA; (6Z,9Z,12Z,15Z,18Z)-TPA; (9Z,12Z,15Z,18Z)-TTA; EPA; myristic acid; cis-vaccenic acid; Cholesterol Ester; cholesterol-ester pool; cholest-5-ene-3beta,7alpha,24(S)-triol; cholest-5-ene-3beta,7alpha,25-triol; cholest-5-ene-3beta,7alpha,27-triol; 4-aminobutanal; 6-[(1S,2R)-1,2-dihydroxy-3-triphosphooxypropyl]-7,8-dihydropterin; CTP; dGMP; dGTP; glycerone; DHAP; dTMP; dTTP; FAD; formaldehyde; glucose-1-phosphate; isomaltose; 3-keto-beta-D-galactose; lactose-6-phosphate; 3-ketolactose; gamma-glutamyl-beta-cyanoalanine; uroporphyrinogen I; coproporphyrinogen I; gamma-glutamyl-3-aminopropiononitrile; GM2; GM1; PRPP; UDP-glucose; prostaglandin H2; prostaglandin I2; CDP; dTDP; L-3-cyanoalanine; antichymotrypsin; antitrypsin; apoA1; fibrinogen; haptoglobin; plasminogen; prothrombin; [apotransferin]; chitobiose; taurolithocholate; glycolithocholate; tauroursodeoxycholate; glycoursodeoxycholate; sulfochenodeoxycholate; Gm4-Pool; glutathionyl-leukotriene C4; S-glutathionyl-2-4-dinitrobenzene; S-glutathionyl-ethacrynic acid; lithocholate; ursodeoxycholate; sulfoglycolithocholate; sulfotaurolithocholate; reverse triiodthyronine; prostaglandin A1; prostaglandin A2; prostaglandin B1; prostaglandin B2; prostaglandin C1; prostaglandin C2; prostaglandin D1; prostaglandin D3; prostaglandin E3; prostaglandin F1alpha; prostaglandin F2beta; prostaglandin G2; malonyl-CoA; eicosanoyl-CoA; CoA; 3-oxodocosanoyl-CoA; spermine monoaldehyde; spermidine monoaldehyde 2; spermidine dialdehyde; hypothiocyanite; spermidine monoaldehyde 1; maltopentaose; beta-casomorphin; beta-casomorphin (1-6); neocasomorphin; neocasomorphin (1-5); apelin-13; apelin-(1-12); maltoheptaose; maltononaose; cyanosulfurous acid anion; Cyanate; 2,3-cyclic-UMP; 3-UMP; kinetensin; kinetensin 1-7; kinetensin 1-8; neuromedin N; neuromedin N(1-4); kinetensin 1-3; kinetensin 4-8; N-acetyl-seryl-aspartyl-lysyl-proline.
Boundary reactions, extracellular, both ways: N-acetyl-seryl-aspartate; lysyl-proline; hypochlorite; nitryl-chloride; gamma-CEHC-glucuronide; gamma-carboxyethyl-hydroxychroman; UDP-galactose; ceramide pool; D-galactosyl-N-acylsphingosine; alloxan; CDP-ethanolamine; 1,2-Diacyl-Sn-Glycerol (Didodecanoyl, N-C12:0); alpha-CEHC-glucuronide; 3-carboxy-alpha-chromanol; hepoxilin A3; 3-Hydroxy Butyryl Carnitine; 3-Hydroxydodecanoylcarnitine; 3-Hydroxydecanoylcarnitine; 3-Hydroxyhexadecenoylcarnitine; 3-Hydroxyhexadecanoylcarnitine; 3-Hydroxy-Isovaleryl Carnitine; 3-Hydroxyoctadecadienoylcarnitine; 3-Hydroxyoctadecanoyl Carnitine; 3-Hydroxy-Octadecenoyl Carnitine; 3-Hydroxy-Tetradecanoyl Carnitine; 3-Hydroxy Tetradecenoyl-7-Carnitine; 3-Hydroxy Trans7,10-Hexadecadienoyl Carnitine; 3-Hydroxy Trans5,8Tetradecadienoyl Carnitine; Decenoyl Carnitine; Decanoyl Carnitine; Sebacoyl Carnitine; Dodecanedioyl Carnitine; hexadecanedioic acid mono-L-carnitine ester; malonyl-carnitine; O-butanoylcarnitine; Succinyl Carnitine; Tiglyl Carnitine; Glutaryl Carnitine; Hexanoyl Carnitine; Adipoyl Carnitine; Octenoyl Carnitine; L-octanoylcarnitine; Suberyl Carnitine; Dodecenoyl Carnitine; dodecanoylcarnitine; Decadienoyl Carnitine; cis-erucic acid; behenic acid; docosanedioic acid; Isovaleryl Carnitine; Tetradecadienoyl Carnitine; Tetradecenoyl Carnitine; benzo[a]pyrene; naphthalene; aflatoxin B1; trichloroethene; bromobenzene; 7,12-dimethylbenz[a]anthracene; 4-(n-nitrosomethylamino)-1-(3-pyridyl)-1-butanone; 1-nitronaphthalene; 1,1-dichloroethylene; 1,2-dibromoethane; trans-4-hydroxy-L-proline; cobamide-coenzyme; D-alanyl-D-alanine; Beta-Glucans; carnosine; 3alpha,12alpha-dihydroxy-5beta-cholanate; Beta Glucan-Glycocholate Complex; beta glucan-taurocholic acid complex; beta glucan-taurodeoxycholic acid complex; Glycyl-Glycine; Glycylsarcosine; Gums; guar gum-deoxyxholic acid complex; Guar Gum-Glycocholate Complex; guar gum-taurocholic acid complex; Leucyl-Glycine; Leucylleucine; Pectin; pectin-deoxycholic acid complex; Pectin-Glycocholate Complex; pectin-taurocholic acid complex; Psyllium; psillium-glycocholic acid complex; psyllium-taurocholic acid complex; psyllium-taurodeoxycholic acid complex; S-Sulfo-L-Cysteine; taurodeoxycholate; cysteamine; dephospho-CoA; FMN; hypotaurine; phosphopantetheine; pantetheine; ubiquinone; ubiquinol; 4-hydroxyphenylpyruvate; 3-methyl-2-oxobutyrate; 2-oxo-3-methylvalerate; 4-methyl-2-oxopentanoate; 5-methylthioadenosine; TAG-extraction; chylomicron; 5-oxoproline; SAH; AICAR; anthranilate; N-carbamoyl-L-aspartate; SMCFA-blood-pool; NEFA blood pool in; glucose; linoleate; linolenate; (3R)-phytanic acid; histidine; isoleucine; leucine; lysine; methionine; phenylalanine; threonine; tryptophan; valine; H2O; O2; VLDL; HDL; LDL; chylomicron remnant; VLDL remnant; HDL remnant; LDL remnant; NEFA blood pool out; CO2; alanine; asparagine; glutamine; tyrosine; cysteine; arginine; glycine; proline; serine; aspartate; glutamate; Pi; NH3; sulfate; urate.
Boundary reactions, extracellular, both ways: Fe2+; Na+; HCO3-; H+; zinc; K+; Ca2+; choline; ethanolamine; glycerol; acetate; ornithine; sulfite; phospholipids extracellular pool; methylimidazoleacetic acid; 4-aminobutyrate; dopamine; noradrenaline; 5-hydroxy-L-tryptophan; adrenaline; Fe3+; D-aspartate; D-alanine; ethanol; 5-formyl-THF; PNP; lactose; H2S; 1-methylnicotinamide; thiamin-P; thiamin-PPP; heme; dihydroneopterin; biotin; biocytin; heparan sulfate proteoglycan; keratan sulfate I; keratan sulfate I, degradation product 1; keratan sulfate II (core 2-linked); keratan sulfate II (core 4-linked); chondroitin sulfate A (GalNAc4S-GlcA) proteoglycan; chondroitin sulfate B - dermatan sulfate (IdoA2S-GalNAc4S) proteoglycan; chondroitin sulfate C (GalNAc6S-GlcA) proteoglycan; chondroitin sulfate D (GlcNAc6S-GlcA2S) proteoglycan; chondroitin sulfate E (GalNAc4,6diS-GlcA) proteoglycan; hyaluronate; hyaluronan biosynthesis, precursor 1; de-Fuc form of PA6; PA6; n2m2nmasn; sialyl-Tn antigen; disialyl-T antigen; estradiol-17beta 3-glucuronide; LPL; sarcosine; acetoacetate; pyruvate; (R)-3-hydroxybutanoate; L-lactate; D-lactate; mannose; xylitol; fructose; galactose; ADP-ribose; nicotinate; riboflavin; pyridoxine; pantothenate; folate; retinol; iodide; nitrite; chloride; alpha-tocopherol; alpha-tocotrienol; gamma-tocopherol; gamma-tocotrienol; ITP; dITP; hemoglobin; ascorbate; thiamin; hydrogen-cyanide; homoserine; lepidimoide; leukotriene F4; malonate; oxalate; chitin-component; lipoic acid; glucosamine; selenate; 2-acetyl-1-alkyl-sn-glycero-3-phosphocholine; 1-organyl-2-lyso-sn-glycero-3-phosphocholine; citrulline; apoC-lys; D-xylose; glycophosphatidylinositol-(GPI)-anchored-protein-precursor; 10-formyl-THF; 10-formyl-THF-glu(5); 10-formyl-THF-glu(6); 10-formyl-THF-glu(7); fatty acid pool; 13-cis-retinoyl-glucuronide; 24R,25-dihyoxyvitamin D2; (24R)-24,25-dihydroxycalciol; 4-nitrocatechol; 25-hydroxyvitamin D2; calcidiol; 2-hydroxybutyrate; 2-methylcitrate; 3,4-dihydroxyphenylethyleneglycol; L-dopa; cGMP; L-3-amino-isobutanoate; D-3-amino-isobutanoate; 4-hydroxy-debrisoquine; 4-hydroxyphenylacetate; isocaproic-aldehyde; 4-hydroxy-tolbutamide; 4-nitrophenyl-sulfate; 4-pyridoxate; 5-alpha-dihydrotestosterone; 5alpha-dihydrotestosterone-glucuronide; 5alpha-dihydrotestosterone-sulfate; pentaglutamyl-folate(DHF); 5-hydroxy-omeprazole; 5-methyl-THF; pentaglutamyl-folate(THF); hexaglutamyl-folate(DHF); 6beta-hydroxytestosterone; hexaglutamyl-folate(THF); heptaglutamyl-folate(DHF); heptaglutamyl-folate(THF); L-arabitol; acetaldehyde; acetone; type III A glycolipid; type IIIAb; N-acetylglucosamine; acetylcholine; sialyl(1,3)-sialyl(2,6)-galactosylgloboside; sialyl(2,3)-sialyl(2,6)-galactosylgloboside; 3,8-LD1; disialylgalactosylgloboside; VI3NeuAc-nLc6Cer; adenine; adenosine; ADP.
Boundary reactions, extracellular, both ways: ADP-ribose-2-phosphate; etiocholan-3alpha-ol-17-one 3-glucuronide; 1-alkyl-2-lysoglycerol-3-phosphocholine; AKG; beta-alanine; aldosterone; AMP; androsterone; androsterone-glucuronide; antipyrine; alpha-pinene-oxide; (+)-alpha-pinene; 20alpha-hydroxy-4-pregnen-3-one; aquacob(III)alamin; L-arabinose; bilirubin-bisglucuronoside; bilirubin-monoglucuronoside; bilirubin; cAMP; beta-carotene; (-)-trans-carveol; calcitroic acid; cys-gly; cholate; glycocholate; taurocholate; glycochenodeoxycholate; taurochenodeoxycholate; cholesterol; citrate; CMP; CO; coumarin; creatine; cytosine; L-carnitine; cortisol; corticosterone; cytidine; deoxycytidine; deoxyadenosine; 5-deoxyadenosine; debrisoquin; deoxyguanosine; dehydroascorbic acid; dehydroepiandrosterone sulfate; dihydrofolate; digalactosylceramidesulfate; deoxyinosine; edaravone; 2,6-dimethylheptanoyl-carnitine; dopamine-3-O-sulfate; deoxyribose; deoxyuridine; aflatoxin B1-exo-8,9-epoxide; ebastine; hydroxylated-ebastine; estradiol-17beta; 16-glucuronide-estriol; estrone-glucuronide; estrone 3-sulfate; formate; III3Fuc-nLc6Cer; Leb Glycolipid; fucacgalfucgalacglcgalgluside heparan sulfate; IV3NeuAc,III3Fuc-nLc4Cer; IV3Neu5Ac,III4Fuc-Lc4Cer; fucfuc132galacglcgal14acglcgalgluside heparan sulfate; fucfucfucgalacglc13galacglcgal14acglcgalgluside heparan sulfate; fucfucfucgalacglcgal14acglcgalgluside heparan sulfate; lacto-N-fucopentaosyl-III-ceramide; fucgalfucgalacglcgalgluside heparan sulfate; fucosyl-galactosylgloboside; 6-deoxy-L-galactose; gal-glcnac-gal-globoside; galfuc12gal14acglcgalgluside heparan sulfate; galgalfucfucgalacglcgalacglcgal14acglcgalgluside heparan sulfate; galgalgalthcrm heparan sulfate; globoside; GD1beta; (5-L-glutamyl)-L-amino acid; GD1c; GDP; betaine; glycerate; GMP; GP1c; GP1calpha; GQ1b; GQ1balpha; guanosine; GT1a; GSSG; GSH; GTP; guanine; H2O2; 4-hydroxy-17beta-estradiol; umbelliferone; 6-hydroxypaclitaxel; hypoxanthine; IDP; IMP; inositol; inosine; cystine; leukotriene A4; leukotriene B4; leukotriene C4; LTD4; leukotriene E4; limonene; maltose; maltotriose; methanol; L-metanephrine; 3-mercaptolactate-cysteine-disulfide; methylglyoxal; NAD+; NADP+; nicotinamide; nifedipine; hydroxy-nifedipine; NO; norepinephrine sulfate; O2-; 9-O-acetylated-GD3; 9-O-acetylated-GT3; hydroxide; omeprazole; (1R,2S)-naphthalene 1,2-oxide; [protein]-L-lysine; perillyl alcohol; phenylacetylglutamine; phylloquinone; progesterone; D-proline; prostaglandin D2; prostaglandin E1; prostaglandin E2; prostaglandin F2alpha; pyridoxamine; pyridoxal; ribitol; retinoate; retinoyl-glucuronide; ribose; D-serine; (S)-3-sulfolactate; sphingosylphosphorylcholine.
Boundary reactions, extracellular, both ways: sphinganine-1-phosphate; sphingosine-1-phosphate; serotonin; starch structure 1; starch structure 2; succinate; sucrose; D-tagatose; taurine; paclitaxel; thiocyanate; THF; thymine; thymidine; thyroxine; tolbutamide; trehalose; triiodothyronine; 3,5,3-triiodothyronine-4-sulfate; testosterone; testosterone glucuronide; testosterone sulfate; thiosulfate; thromboxane A2; tyramine-O-sulfate; UDP; UMP; uracil; urea; uridine; UTP; vitamin D2; vitamin D3; 12-hydroxydodecanoic acid; 14-hydroxytetradecanoic acid; 16-hydroxyhexadecanoic acid; 19-hydroxytestosterone; galactosylglycerol; maltodecaose; phenylacetylglycine; XTP; itaconate; estriol; etiocholanolone; D-ornithine; D-arginine; ADP-glucose; ADP-mannose; D-ribulose; creatinine; glucose-1,6-bisphosphate; hyodeoxycholate; glycodeoxycholate; L-iduronic acid; 4-nitrophenyl-phosphate; 5-L-gamma-glutamyl; agmatine; D-glucitol; G00022; G00032; G00086; N-acetyl-D-mannosamine; orotate; pyridoxal-phosphate; spermine dialdehyde; xanthurenate; homovanillate; G00040; G00079; G00082; G00083; V3(NeuAc)2-Gb5Cer; n5m2masn; coproporphyrin I; coproporphyrin III; gpi_sig; dgpi_prot heparan sulfate; dem2emgacpail_prot heparan sulfate; glcnac-alpha-1,4-core 2; 3-deoxy-D-glycero-D-galacto-2-nonulosonic acid; eumelanin; core 5; core 7; core 8; mem2emgacpail_prot heparan sulfate; 4-hydroxy-all-trans-retinoate; m3gacpail_prot heparan sulfate; spermine; dolichol; glycogen; albumin; propanoate; butyrate; valeric acid; hexanoic acid; heptylic acid; octanoic acid; nonanoic acid; decanoic acid; undecylic acid; 2-phospho-D-glycerate; 5-hydroxyindoleacetate; 3-ureidopropionate; phosphocholine; L-cystathionine; dCMP; dimethylglycine; ethanolamine-phosphate; sn-glycerol-3-PC; glyceraldehyde; guanidinoacetate; homocysteine; isocitrate; 4-hydroxy-2-quinolinecarboxylic acid; L-2-aminoadipate; kynurenine; PEP; quinolinate; xanthosine-5-phosphate; xanthosine; 3-phospho-D-glycerate; 3-hydroxyanthranilate; UDP-glucuronate; 3-hydroxy-L-kynurenine; nicotinate ribonucleotide; orotidine-5-phosphate; sn-glycerol-3-phosphate; argininosuccinate; O-acetylcarnitine; O-propanoylcarnitine; (6Z,9Z)-octadecadienoylcarnitine; octadecenoylcarnitine(5); stearoylcarnitine; L-palmitoylcarnitine; palmitoleoyl-carnitine; 3-Methyl-Thio-Propionate; biomass; chenodiol; LacCer pool; Chylomicron Lipoprotein; steroids; xenobiotics; arachidonate derivatives; 1,2-diacylglycerol-LD-PC pool; N-formyl-L-glutamate; alpha-muricholic acid; beta-muricholic acid; dehydrocholic acid; tauro-alpha-muricholic acid; omega-muricholic acid.
Boundary reactions, extracellular, both ways: taurohyocholic acid; glycohyocholic acid; glycohyodeoxycholic acid; glycodehydrocholic acid; hyocholic acid; tauro-omega-muricholic acid; tauro-beta-muricholic acid; murideoxycholic acid; taurodehydrocholic acid; tauro-hyodeoxycholic acid; 8,9-EET; 12(S)-HPETE; 15(S)-HPETE; 15-keto-prostaglandin F2alpha; 21-hydroxypregnenolone; 2-oxoadipate; 4-hydroxyphenyllactate; 3-hydroxyisobutyrate; hydracrylate; 3-(3-Hydroxy-Phenyl)Propionate Hydroxy Derivative Glucuronide; 3-Methylhistidine; 3-ureidoisobutyrate; 4-acetamidobutanoate; gamma-butyrobetaine; dihydrothymine; 5,6-Dihydrouracil; 5(S)-HPETE; provitamin D3; Acetyl-Glycine; Acetyl-L-Lysine; N-acetylornithine; Acetyl-Threonine; adipic acid; 2-hydroxyadipic acid; SAM; 19-Hydroxyandrost-4-Ene-3,17-Dione; O-Arachidonoyl Ethanolamine; biliverdin; (S)-2-aminobutanoate; N-acetylmethionine; 13(S)-HPODE; 5(S)-HETE; prostaglandin J2; lipoxin A4; lipoxin B4; anandamide; 5,6-EET; 11,12-EET; 14,15-EET; 9(10)-EpOME; 12(13)-EpOME; 6-oxo-prostaglandin F1alpha; 5beta-cholestane-3alpha,7alpha,12alpha,24s,25-pentol; 8-Dehydrocholesterol; N-acetyl-L-alanine; N-acetyl-L-asparagine; 3-hydroxyisovaleric acid; 3-O-methyldopa; 6-trans-LTB4; 15(S)-HETrE; (11Z,14Z)-eicosadienoic acid; 15-deoxy-delta-12,14-PGD2; androsterone sulfate; 5,12,20-TriHETE; 15(S)-HEPE; leukotriene B5; 14,15-DiHETE; cortisone; C12:0-Ethanolamide, Didecanoyl Ethanolamide; Dihomo-Gamma-Linolenoyl Ethanolamide; Docosahexaenoyl Ethanolamide; Docosatetraenoyl Ethanolamide (22:4, Delta 7, 10, 13, 16); dodecanedioic acid; (9E)-octadecenoylcarnitine; N-formimino-L-glutamate; methylmalonate; Heptadecanoyl Thanolamide (C17:0); Hexadecenoyl Ethanolamide, C16:1-Ethanolamide (Delta 9); Hexadecanediocacid; homogentisate; homocarnosine; Homocitrulline; hexanoyl-CoA; 20-COOH-LTB4; 20-OH-LTB4; Linoleoyl Ethanolamide; linoleic-carnitine; L-pipecolate; lathosterol; 1-Arachidonoyl Glycerol; 1-Linoleoylglycerol; 1-Oleoylglycerol; 1-Palmitoylglycerol; 1-Stearoylglycerol; (R)-mevalonate; inositol-1-phosphate; N-acetyl-L-aspartate; N-(omega)-hydroxyarginine; Oleoyl Ethanolamide; 1-Arachidonoylglycerophosphoinositol; 1-Palmitoylglycerophosphoinositol; 1-Stearoylglycerophosphoinositol; 2-Linoleoylglycerophosphocholine; 2-Oleoylglycerophosphocholine; 2-Palmitoylglycerophosphocholine; 2-Stearoylglycerophosphocholine; 1-Arachidonoyl-Glycero-3-Phosphocholine; 1-Docosahexaenoylglycerophosphocholine; 1-Eicosadienoylglycerophosphocholine (Delta 11,14); 1-Eicosatrienoylglycerophosphocholine (Delta 11, 14, 17); 1-Heptadecanoylglycerophosphocholine; 1-Linoleoylglycerophosphocholine (Delta 9,12); 1-Myristoylglycerophosphocholine; 1-Pentadecanoylglycerophosphocholine, Sn1-Lpc (15:0); 1-Octadeca-Trienoylglycerophosphocholine, Sn1-Lpc (18:3, Delta 9, 12, 15); 1-Octadeca-Trienoylglycerophosphocholine, Sn1-Lpc (18:3, Delta 6, 9, 12); 1-Nonadecanoylglycerophosphocholine, Sn1-Lpc (19:0); 1-Eicosenoylglycerophosphocholine (Delta 11) ,Sn1-Lpc (20:1); 1-Dihomo-Linolenoylglycerophosphocholine (20:3, Delta 8, 11, 14), Lysopc A C20:3; 1-Eicosatetraenoylglycerophosphocholine (Delta 8, 11, 14, 17), Sn1-Lpc (20:4); 1-Eicosapentenoylglycerophosphocholine (Delta 5, 8, 11, 14, 17), Sn1-Lpc (20:5); 1-Docosatetraenoylglycerophosphocholine (Delta 7, 10, 13, 16), Sn1-Lpc (22:4); 1-Docosapentenoylglycerophosphocholine (Delta 7, 10, 13, 16, 19), Sn1-Lpc (22:5)-W3; 1-Docosapentenoylglycerophosphocholine (Delta 4, 7, 10, 13, 16), Sn1-Lpc (22:5)-W6; 1-Docosahexenoylglycerophosphocholine (Delta 4, 7, 10, 13, 16, 19), Sn1-Lpc (22:6); 1-Lignocericylglycerophosphocholine (24:0), Lysopc A C24; Lysopc A C26:1 (Delta 5); Lysopc A C28:0; Lysopc A C28:1 (Delta 5); 1-Oleoylglycerophosphocholine (Delta 9); 1-Palmitoylglycerophosphocholine; 1-Palmitoleoylglycerophosphocholine (Delta 9); 1-Stearoylglycerophosphocholine; L-hydroxylysine; 1-Didecanoylglycerophosphoethanolamine (C12:0 Pe); 1-Tridecanoylglycerophosphoethanolamine (C13:0 Pe); 1-Myristoylglycerophosphoethanolamine (C14:0 Pe); 1-Pentadecanoylglycerophosphoethanolamine (C15:0 Pe); 1-Hexadecenoylglycerophosphoethanolamine (C16:1 Pe, Delta 9); 1-Heptadecanoylglycerophosphoethanolamine (C17:0 Pe); 1-Eicosatrienoylglycerophosphoethanolamine (Delta 11, 14, 17), Lpe (20:3); 1-Docosatetraenoyglycerophosphoethanolamine (22:4, Delta 7, 10, 13, 16); 1-Docosahexenoylglyceroethanolamine (Delta 4, 7, 10, 13, 16, 19), Lpe (22:6); 2-Linoleoylglycerophosphoethanolamine; 1-Arachidonoyl-Sn-Glycero-3-Phosphoethanolamine; 1-Dihomo-Linolenoylglycerophosphoethanolamine (20:3, Delta 8, 11, 14); 1-Linoleoylglycerophosphoethanolamine (Delta 9,12); Pentadecanoyl Thanolamide (C15:0); 1-Oleoylglycerophosphoethanolamine (Delta 9); 1-Palmitoylglycerophosphoethanolamine.
Boundary reactions, extracellular, both ways: 1-Stearoylglycerophosphoethanolamine; Palmitoylethanolamide; saccharopine; sebacic acid; Sm (D18:0/24:1), Sphingomyelin; Sm (D18:1/14:0), Sphingomyelin; Sm (D18:1/15:0), Sphingomyelin; Sm (D18:1/16:0), Sphingomyelin; Sm (D18:1/16:1), Sphingomyelin; Sm (D18:1/17:0), Sphingomyelin; Sm (D18:1/18:0), Sphingomyelin; Sm (D18:1/18:1), Sphingomyelin; Sm (D18:1/20:0), Sphingomyelin; Sm (D18:1/20:1), Sphingomyelin; Sm (D18:1/21:0), Sphingomyelin; Sm (D18:1/22:0), Sphingomyelin; Sm (D18:1/22:1), Sphingomyelin; Sm (D18:1/23:0), Sphingomyelin; Sm (D18:0/24:0), Sphingomyelin; Sm (D18:0/25:0), Sphingomyelin; Stearoyl Ethanolamide; suberic acid; cia-5,8, tetradecadienoic acid; C14:0-Ethanolamide, Tetradecanoyl Ethanolamide; threonate; N6,N6,N6-trimethyl-L-lysine; Tridecanoyl Thanolamide (C13:0); tetradecenoylcarnitine(5); thromboxane B2; urocanate; 20-HETE; 1-Vaccenoyl-Cholesterol, Cholesterol-Ester (18:1, Delta 11); 1-Linoleoyl-Cholesterol, Cholesterol-Ester (18:2, Delta 9, 12); 1-Gamma-Linolenoyl-Cholesterol, Cholesterol-Ester (18:3, Delta 6, 9, 12); Cholesteryl Arachidonate, Cholesterol-Ester (20:4, Delta 5,8,11,14); cholesteryl (5Z,8Z,11Z,14Z,17Z)-eicosapentaenoate; Cholesteryl Docosahexanoate, Cholesterol-Ester (22:6, Delta 4,7,10,13,16,19); Acetyl Isoleucine (Chemspider Id: 9964364); N-Acetylleucine; Acetylhomoserine; 3-(3-Hydroxy-Phenyl)Propionate; 3-methoxytyramine; 5-aminolevulinate; D-Arabitol; N-acetyl-L-glutamate; allantoin; cis-gondoic acid; lauric acid; Glycerol 2-Phosphate; glycolate; L-cysteate; OAA; phenylacetate; Phenyllactate; 3-phosphoserine; (9E)-tetradecenoic acid; 3-hydroxycinnamic acid; hippurate; benzoate; P-Cresol; P-Cresol Sulfate; Indoxyl Sulfate; normetanephrine; 16alpha-hydroxyestrone; retinal; maltotetraose; L-Prolinylglycine; dihydrobiopterin; tetrahydrobiopterin; Alanyl-Arginyl-Cysteine; Alanyl-Arginyl-Glycine; Alanyl-Asparaginyl-Leucine; Alanyl-Glycyl-Lysine; Alanyl-Histidyl-Alanine; Alanyl-Lysine-Threonine; Arginyl-Alanyl-Alanine; Arginyl-Alanine-Phenylalanine; Arginyl-Alanyl-Threonine; Arginyl-Arginine; Arginyl-Arginyl-Lysine; Arginyl-Arginyl-Metheonine; Arginyl-Cystinyl-Glycine; Arginyl-Cystinyl-Serine; Arginyl-Glutamyl-Glutamate; Arginyl-Glutamyl-Proline; Arginyl-Glycyl-Glycine; Arginyl-Histidyl-Threonine; Arginyl-Leucyl-Phenylalanine; Arginyl-Lysyl-Aspartate; Arginyl-Phenylalanine-Arginine; Arginyl-Prolyl-Methionine; Arginyl-Prolyl-Threonine; Arginyl-Seryl-Serine; Arginyl-Tyrosyl-Valine; Arginyl-Valyl-Cysteine; Arginyl-Valyl-Tryptophan; Asparaginyl-Asparaginyl-Arginine; Asparaginyl-Cysteinyl-Cysteine; Asparaginyl-Methionyl-Proline; Asparaginyl-Phenylalanyl-Aspartate; Asparaginyl-Phenylalanyl-Cysteine; Asparaginyl-Tyrosyl-Glycine; Asparaginyl-Tyrosyl-Phenylalanine; Asparaginyl-Tyrosyl-Threonine; Aspartyl-Alanyl-Arginine; Aspartyl-Asparaginyl-Glutamate; Aspartyl-Glutamate; Aspartyl-Glutamyl-Proline; Aspartyl-Glutamyl-Tryptophan; Aspartyl-Histidyl-Cysteine; Aspartyl-Histidyl-Proline; Aspartyl-Lysyl-Glutamate; Aspartyl-Lysyl-Histidine; Aspartyl-Methionyl-Aspartate; Aspartyl-Prolyl-Lysine; Aspartyl-Valyl-Asparagine; Cystyl-Asparaginyl-Methionine; Cystyl-Aspartyl-Phenylalanine; Cystyl-Cysteine; Cystyl-Glutaminyl-Methionine; Cystyl-Glutamyl-Histidine; Cystyl-Glutamyl-Tryptophan; Cystyl-Leucyl-Threonine; Cystyl-Seryl-Methionine; Cystyl-Tyrosyl-Asparagine; Glutaminyl-Asparaginyl-Glutamine; Glutaminyl-Histidyl-Histidine; Glutaminyl-Histidyl-Lysine; Glutaminyl-Lysyl-Lysine; Glutaminyl-Lysyl-Tryptophan; Glutaminyl-Prolyl-Glutamate; Glutaminyl-Tryptophanyl-Glutamate; Glutaminyl-Tyrosyl-Leucine; Glutamyl-Arginyl-Leucine; Glutamyl-Asparaginyl-Leucine; Glutamyl-Glutamate; Glutamyl-Isoleucyl-Lysine; Glutamyl-Leucine; Glutamyl-Methionine; Glutamyl-Methioninyl-Histidine; Glutamyl-Threonine; Glutamyl-Threonyl-Lysine; Glutamyl-Tryptophanyl-Alanine; Glycyl-Histidyl-Asparagine; Glycyl-Histidyl-Lysine; Glycyl-Lysyl-Cysteine; Glycyl-Lysyl-Phenylalanine; Glycyl-Tyrosyl-Lysine; Glycyl-Valyl-Histidine; Histidyl-Arginyl-Cysteine.